tRNA modification in Bacillus subtilis sub subtilis 168

Genome GCF_000009045.1 (Bacilli); 39 of 67 orthologous groups present.

- DusA, tRNA-dihydrouridine synthase (COG0042; EC 1.3.1.91): BSU_00810 (NP_387962.1, 333 aa), BSU_08030 (NP_388684.1, 325 aa)
  (1) 5,6-dihydrouridine(20) in tRNA + NADP(+) = uridine(20) in tRNA + NADPH + H(+). (2) 5,6-dihydrouridine(20) in tRNA + NAD(+) = uridine(20) in tRNA + NADH + H(+)
- MiaA, tRNA A37 N6-isopentenylltransferase MiaA (COG0324; EC 2.5.1.75): BSU_17330 (NP_389615.2, 314 aa)
  adenosine(37) in tRNA + dimethylallyl diphosphate = N(6)-dimethylallyladenosine(37) in tRNA + diphosphate
- MiaB, tRNA A37 methylthiotransferase MiaB (COG0621; EC 2.8.4.3): BSU_17010 (NP_389583.1, 509 aa), BSU_25430 (NP_390421.1, 451 aa)
  N(6)-dimethylallyladenosine(37) in tRNA + (sulfur carrier)-SH + AH2 + 2 S-adenosyl-L-methionine = 2-methylsulfanyl-N(6)-dimethylallyladenosine(37) in tRNA + (sulfur carrier)-H + 5'-deoxyadenosine + L-methionine + A + S-adenosyl-L-homocysteine + 2 H(+)
- TsaB, tRNA A37 threonylcarbamoyladenosine modification protein TsaB (COG1214): BSU_05920 (NP_388473.1, 229 aa)
- TsaC, tRNA A37 threonylcarbamoyladenosine synthetase subunit TsaC/SUA5/YrdC (COG0009; EC 2.7.7.87): BSU_36950 (NP_391576.1, 346 aa)
  L-threonine + hydrogencarbonate + ATP = L-threonylcarbamoyladenylate + diphosphate + H2O
- TsaD, tRNA A37 threonylcarbamoyltransferase TsaD (COG0533; EC 2.3.1.234): BSU_05940 (NP_388475.1, 346 aa)
  L-threonylcarbamoyladenylate + adenosine(37) in tRNA = N(6)-L-threonylcarbamoyladenosine(37) in tRNA + AMP + H(+)
- TsaE, tRNA A37 threonylcarbamoyladenosine biosynthesis protein TsaE (COG0802): BSU_05910 (NP_388472.1, 158 aa)
- TcdA, tRNA A37 threonylcarbamoyladenosine dehydratase (COG1179): BSU_27540 (NP_390632.3, 254 aa)
- TrmB, tRNA G46 N7-methylase TrmB (COG0220; EC 2.1.1.33): BSU_29900 (NP_390868.1, 213 aa)
  guanosine(46) in tRNA + S-adenosyl-L-methionine = N(7)-methylguanosine(46) in tRNA + S-adenosyl-L-homocysteine
- TrmD, tRNA G37 N-methylase TrmD (COG0336; EC 2.1.1.228): BSU_16030 (NP_389485.1, 243 aa)
  guanosine(37) in tRNA + S-adenosyl-L-methionine = N(1)-methylguanosine(37) in tRNA + S-adenosyl-L-homocysteine + H(+)
- MnmA, tRNA U34 2-thiouridine synthase MnmA/TrmU, contains the PP-loop ATPase domain (COG0482; EC 2.8.1.13): BSU_27500 (NP_390627.3, 371 aa)
  S-sulfanyl-L-cysteinyl-[protein] + uridine(34) in tRNA + AH2 + ATP = 2-thiouridine(34) in tRNA + L-cysteinyl-[protein] + A + AMP + diphosphate + H(+)
- MnmE, tRNA U34 5-carboxymethylaminomethyl modifying GTPase MnmE/TrmE (COG0486): BSU_41020 (NP_391982.1, 459 aa)
- MnmG, tRNA U34 5-carboxymethylaminomethyl modifying enzyme MnmG/GidA (COG0445): BSU_41010 (NP_391981.1, 628 aa)
- PcnB, tRNA nucleotidyltransferase/poly(A) polymerase (COG0617; EC 2.7.7.72): BSU_22450 (NP_390126.1, 397 aa)
  a tRNA precursor + 2 CTP + ATP = a tRNA with a 3' CCA end + 3 diphosphate
- QueA, S-adenosylmethionine:tRNA-ribosyltransferase-isomerase (queuine synthetase) (COG0809; EC 2.4.99.17): BSU_27720 (NP_390650.1, 342 aa)
  7-aminomethyl-7-carbaguanosine(34) in tRNA + S-adenosyl-L-methionine = epoxyqueuosine(34) in tRNA + adenine + L-methionine + 2 H(+)
- QueC, 7-cyano-7-deazaguanine synthase (queuosine biosynthesis) (COG0603; EC 6.3.4.20): BSU_13720 (NP_389255.1, 219 aa)
  7-carboxy-7-carbaguanine + NH4(+) + 2 ATP = 7-cyano-7-carbaguanine + 2 AMP + 2 diphosphate + 2 H(+)
- QueD, 6-pyruvoyl-tetrahydropterin synthase (COG0720; EC 4.1.2.50): BSU_13730 (NP_389256.1, 149 aa)
  7,8-dihydroneopterin 3'-triphosphate + H2O = 6-carboxy-5,6,7,8-tetrahydropterin + triphosphate + acetaldehyde + 2 H(+)
- QueE, 7-carboxy-7-deazaguanine synthase NrdG/QueE (COG0602; EC:4.3.99.3): BSU_13740 (NP_389257.1, 243 aa)
  6-carboxy-5,6,7,8-tetrahydropterin + H(+) = 7-carboxy-7-carbaguanine + NH4(+)
- QueFC, NADPH-dependent 7-cyano-7-deazaguanine reductase QueF, C-terminal domain (COG0780; EC 1.7.1.13): BSU_13750 (NP_389258.1, 165 aa)
  7-aminomethyl-7-carbaguanine + 2 NADP(+) = 7-cyano-7-carbaguanine + 2 NADPH + 3 H(+)
- QueG, Epoxyqueuosine reductase QueG (queuosine biosynthesis) (COG1600; EC 1.17.99.6): BSU_08910 (NP_388772.2, 386 aa)
  epoxyqueuosine(34) in tRNA + AH2 = queuosine(34) in tRNA + A + H2O
- SpoU, tRNA G18 (ribose-2'-O)-methylase SpoU (COG0566; EC 2.1.1.34): BSU_00960 (NP_387977.1, 249 aa), BSU_28650 (NP_390743.1, 248 aa)
  guanosine(18) in tRNA + S-adenosyl-L-methionine = 2'-O-methylguanosine(18) in tRNA + S-adenosyl-L-homocysteine + H(+)
- TadA, tRNA(Arg) A34 adenosine deaminase TadA (COG0590; EC 3.5.4.33): BSU_00180 (NP_387899.1, 161 aa), BSU_13170 (NP_389200.1, 156 aa)
  adenosine(34) in tRNA + H2O + H(+) = inosine(34) in tRNA + NH4(+)
- RluF, tRNA(Tyr)-35 pseudouridylate synthase RluF (COG1187): BSU_23160 (NP_390197.2, 244 aa), BSU_30035 (NP_390882.2, 239 aa)
- Tgt, Queuine/archaeosine tRNA-ribosyltransferase (COG0343; EC 2.4.2.29): BSU_27710 (NP_390649.1, 381 aa)
  7-aminomethyl-7-carbaguanine + guanosine(34) in tRNA = 7-aminomethyl-7-carbaguanosine(34) in tRNA + guanine
- TilS, tRNA(Ile)-lysidine synthase TilS/MesJ or tRNA-C32 2-thiocytidine synthase TtcA (COG0037; EC 6.3.4.19;EC 2.8.1.-): BSU_00670 (NP_387948.1, 472 aa)
  cytidine(34) in tRNA(Ile2) + L-lysine + ATP = lysidine(34) in tRNA(Ile2) + AMP + diphosphate + H(+)
- TmcAL, tRNA(Met) C34-N4-acetylcytidine synthase TmcAL (COG1323; EC 6.3.4.-): BSU_15060 (NP_389389.1, 415 aa)
- Trm4, tRNA-C34 or C48 C5-methylase Trm4/Trm9 (COG0144; EC:2.1.1.229;EC 2.1.1.-): BSU_15740 (NP_389456.1, 447 aa)
  5-(carboxymethyl)uridine(34) in tRNA + S-adenosyl-L-methionine = 5-(2-methoxy-2-oxoethyl)uridine(34) in tRNA + S-adenosyl-L-homocysteine
- TrmA, tRNA/tmRNA/rRNA uracil-C5-methylase, TrmA/RlmC/RlmD family (COG2265; EC 2.1.1.35;EC 2.1.1.189;EC 2.1.1.190): BSU_06730 (NP_388555.1, 459 aa), BSU_08020 (NP_388683.1, 466 aa)
  uridine(54) in tRNA + S-adenosyl-L-methionine = 5-methyluridine(54) in tRNA + S-adenosyl-L-homocysteine + H(+); uridine(747) in 23S rRNA + S-adenosyl-L-methionine = 5-methyluridine(747) in 23S rRNA + S-adenosyl-L-homocysteine + H(+); uridine(1939) in 23S rRNA + S-adenosyl-L-methionine = 5-methyluridine(1939) in 23S rRNA + S-adenosyl-L-homocysteine + H(+)
- TrmFO, Folate-dependent tRNA-U54 methylase TrmFO/GidA (COG1206; EC 2.1.1.74): BSU_16130 (NP_389495.1, 435 aa)
  (1) uridine(54) in tRNA + (6R)-5,10-methylene-5,6,7,8-tetrahydrofolate + NADH + H(+) = 5-methyluridine(54) in tRNA + (6S)-5,6,7,8-tetrahydrofolate + NAD(+). (2) uridine(54) in tRNA + (6R)-5,10-methylene-5,6,7,8-tetrahydrofolate + NADPH + H(+) = 5-methyluridine(54) in tRNA + (6S)-5,6,7,8-tetrahydrofolate + NADP(+)
- Dcm, tRNA-C38 C5-methylase DNMT2/TRDMT1 (COG0270; EC 2.1.1.204): BSU_06060 (NP_388487.1, 427 aa), BSU_06070 (NP_388488.1, 389 aa), BSU_20250 (NP_389907.1, 443 aa)
  cytidine(38) in tRNA + S-adenosyl-L-methionine = 5-methylcytidine(38) in tRNA + S-adenosyl-L-homocysteine + H(+)
- CmoM, tRNA-U34 5-carboxymethoxyuridine methylase CmoM (COG2227; EC:2.1.1.-): BSU_01510 (NP_388032.2, 255 aa)
- TapT, tRNA-U47 aminocarboxypropyltransferase TapT (COG1187; EC:2.5.1.25): BSU_23160 (NP_390197.2, 244 aa), BSU_30035 (NP_390882.2, 239 aa)
  a uridine in tRNA + S-adenosyl-L-methionine = a 3-[(3S)-3-amino-3-carboxypropyl]uridine in tRNA + S-methyl-5'-thioadenosine + H(+)
- TrmK, tRNA-A22 N1-methylase (COG2384; EC 2.1.1.217): BSU_25180 (NP_390397.1, 216 aa)
  adenosine(22) in tRNA + S-adenosyl-L-methionine = N(1)-methyladenosine(22) in tRNA + S-adenosyl-L-homocysteine + H(+)
- TrmL, tRNA(Leu) C34 or U34 (ribose-2'-O)-methylase TrmL, contains SPOUT domain (COG0219; EC 2.1.1.207): BSU_08930 (NP_388774.2, 160 aa)
  (1) cytidine(34) in tRNA + S-adenosyl-L-methionine = 2'-O-methylcytidine(34) in tRNA + S-adenosyl-L-homocysteine + H(+). (2) 5-carboxymethylaminomethyluridine(34) in tRNA(Leu) + S-adenosyl-L-methionine = 5-carboxymethylaminomethyl-2'-O-methyluridine(34) in tRNA(Leu) + S-adenosyl-L-homocysteine + H(+)
- TrmN6, tRNA1(Val) A37 N6-methylase TrmN6 (COG4123; EC 2.1.1.223): BSU_00340 (NP_387915.1, 247 aa)
  adenosine(37) in tRNA1(Val) + S-adenosyl-L-methionine = N(6)-methyladenosine(37) in tRNA1(Val) + S-adenosyl-L-homocysteine + H(+)
- TrmR, tRNA 5-hydroxyU34 O-methylase TrmR/YrrM (COG4122; EC 2.1.1.-): BSU_27360 (NP_390614.1, 217 aa)
- Trm14, tRNA-G6 N2-methylase Trm14 (COG0116; EC 2.1.1.256): BSU_22170 (NP_390099.1, 385 aa)
  guanosine(6) in tRNA + S-adenosyl-L-methionine = N(2)-methylguanosine(6) in tRNA + S-adenosyl-L-homocysteine + H(+)
- TruA, tRNA-U38,U39,U40 pseudouridine synthase TruA (COG0101; EC 5.4.99.12): BSU_01480 (NP_388029.2, 247 aa)
  uridine(38/39/40) in tRNA = pseudouridine(38/39/40) in tRNA
- TruB, tRNA-U55 pseudouridine synthase TruB (COG0130; EC 5.4.99.25): BSU_16660 (NP_389548.1, 309 aa)
  uridine(55) in tRNA = pseudouridine(55) in tRNA
Not found in this genome: MiaE (COG4445), Bud32 (COG3642), Pcc1 (COG2892), Trm11 (COG1041), MnmC (COG4121), CCA1 (COG1746), Cgi121 (COG1617), Gcd14 (COG2519), Pus10 (COG1258), SEN2 (COG1676), SelU (COG2603), Tan1 (COG1818), Thg1 (COG4021), TiaS (COG1571), TmcA (COG1444), Trl1 (COG5324), Trm5 (COG2520), Trm7 (COG0293), TrmJ (COG0565), CmoB (COG0500), TrmO (COG1720), TrmY (COG1901), Trm1 (COG1867), Trm10 (COG2419), TruD (COG0585), Tyw1 (COG0731), Tyw3 (COG1590),  (COG2117)
